One subsystem of EMBL GEMs Nostoc piscinale CENA21, a genome-scale metabolic model of Nostoc piscinale CENA21: 34 reactions and 39 genes.
The model file names no subsystems; reactions are grouped by the subsystem or pathway that their identifiers have in BiGG, VMH, KEGG or MetaCyc, so a group may be only a fragment of its pathway.

1. Calcium (Ca+2) transport out via proton antiport (periplasm)
   Calcium [cytosol] + H+ [periplasm] => H+ [cytosol] + Calcium [periplasm]
   Genes: WP_062292377.1

2. Calcium / sodium antiporter (1:1)
   Calcium [cytosol] + Sodium [periplasm] <=> Sodium [cytosol] + Calcium [periplasm]

3. Chloride transport out via proton antiport (2:1) (periplasm)
   H+ [cytosol] + 2 Chloride [periplasm] => 2 Chloride [cytosol] + H+ [periplasm]
   Genes: WP_062294816.1

4. Copper transport in via permease (no H+)
   Cu2+ [periplasm] => Cu2+ [cytosol]
   Genes: WP_062290399.1

5. FMNH2-dependent monooxygenase, EC 1.14.14.5
   Reduced FMN + Isethionic acid + O2 => FMN + Glycolaldehyde + H+ + H2O + Sulfite  (cytosol)
   Genes: WP_062290153.1 or WP_062297898.1

6. FMNH2-dependent monooxygenase (methanesulfonate), EC 1.14.14.5
   Reduced FMN + Methanesulfonate + O2 => Formaldehyde + FMN + H+ + H2O + Sulfite  (cytosol)
   Genes: WP_062290153.1 or WP_062297898.1

7. FMNH2-dependent monooxygenase (ethanesulfonate)
   Ethanesulfonate + Reduced FMN + O2 => Acetaldehyde + FMN + H+ + H2O + Sulfite  (cytosol)
   Genes: WP_062290153.1 or WP_062297898.1

8. Magnesium (Mg+2) transport in/out via proton antiport (periplasm)
   2 H+ [cytosol] + Magnesium [periplasm] <=> Magnesium [cytosol] + 2 H+ [periplasm]

9. Magnesium (Mg+2) ABC transporter (ubtake, periplasm), EC 3.6.3.2
   ATP [cytosol] + H2O [cytosol] + Magnesium [periplasm] => ADP [cytosol] + H+ [cytosol] + Magnesium [cytosol] + Phosphate [cytosol]
   Genes: WP_062290143.1 or WP_062292021.1 or WP_062298283.1

10. Sodium transport out via proton antiport (cytoplasm to periplasm)
   Sodium [cytosol] + H+ [periplasm] => H+ [cytosol] + Sodium [periplasm]
   Genes: WP_062294190.1 or WP_062294286.1 or WP_062295677.1 or WP_062295939.1

11. Ammonia reversible transport (periplasm)
   Ammonium [periplasm] <=> Ammonium [cytosol]
   Genes: none (spontaneous)

12. O2 transport via diffusion (periplasm)
   O2 [periplasm] <=> O2 [cytosol]
   Genes: none (spontaneous)

13. Phosphate reversible transport via symport (periplasm)
   H+ [periplasm] + Phosphate [periplasm] <=> H+ [cytosol] + Phosphate [cytosol]
   Genes: WP_062297803.1

14. Phosphate transport via ABC system (uptake, periplasm), EC 3.6.3.27
   ATP [cytosol] + H2O [cytosol] + Phosphate [periplasm] => ADP [cytosol] + H+ [cytosol] + 2 Phosphate [cytosol]
   Genes: (WP_062294424.1 and WP_062294427.1 and WP_062294428.1 and WP_062294430.1) or (WP_062294427.1 and WP_062294576.1 and WP_062295237.1 and WP_062298466.1) or (WP_062294427.1 and WP_062295236.1 and WP_062295237.1 and WP_062298466.1)

15. Salmochelin S4 Fe III transport via ABC system periplasm
   ATP [cytosol] + H2O [cytosol] + Salmochelin-S4-Fe-III [periplasm] => ADP [cytosol] + H+ [cytosol] + Phosphate [cytosol] + Salmochelin-S4-Fe-III [cytosol]

16. Salmochelin S4 Fe III reduction Fe III unloading
   FADH2 + 2 Salmochelin-S4-Fe-III => FAD + 2 Fe2+ + 2 H+ + 2 Salmochelin-S4  (cytosol)

17. Iron (Fe+2) transport out via proton antiport (periplasm)
   Fe2+ [cytosol] + H+ [periplasm] => H+ [cytosol] + Fe2+ [periplasm]
   Genes: WP_062289578.1

18. Iron (II) transport via ABC system (periplasm)
   ATP [cytosol] + H2O [cytosol] + Fe2+ [periplasm] => ADP [cytosol] + Fe2+ [cytosol] + H+ [cytosol] + Phosphate [cytosol]
   Genes: WP_062287564.1 or WP_062296027.1

19. Iron (+2) transport in via permease (no H+)
   Fe2+ [periplasm] => Fe2+ [cytosol]
   Genes: WP_062290399.1

20. Salmochelin S4 transport secretion periplasm
   H+ [periplasm] + Salmochelin-S4 [periplasm] => H+ [cytosol] + Salmochelin-S4 [extracellular space]

21. Sulfate transport via ABC system (periplasm), EC 3.6.3.25
   ATP [cytosol] + H2O [cytosol] + Sulfate [periplasm] => ADP [cytosol] + H+ [cytosol] + Phosphate [cytosol] + Sulfate [cytosol]
   Genes: WP_062294465.1 and WP_062296173.1 and WP_062296175.1 and WP_062296177.1

22. Cadmium (Cd+2) transport out via proton antiport (periplasm)
   Cadmium [cytosol] + H+ [periplasm] => H+ [cytosol] + Cadmium [periplasm]
   Genes: WP_062289578.1 or WP_062291050.1 or WP_062293245.1 or WP_083468671.1

23. Cadmium (+2) transport in via permease (no H+)
   Cadmium [periplasm] => Cadmium [cytosol]
   Genes: WP_062290399.1

24. Cobalt (Co+2) ABC transporter (periplasm)
   ATP [cytosol] + Co2+ [cytosol] + H2O [cytosol] => ADP [cytosol] + H+ [cytosol] + Phosphate [cytosol] + Co2+ [periplasm]
   Genes: WP_062298050.1

25. Cobalt transport in via permease (no H+)
   Co2+ [periplasm] => Co2+ [cytosol]
   Genes: WP_062290399.1

26. Cobalt (Co+2) transport out via proton antiport (periplasm)
   Co2+ [cytosol] + H+ [periplasm] => H+ [cytosol] + Co2+ [periplasm]
   Genes: WP_062289578.1 or WP_062291050.1 or WP_062293245.1 or WP_083468671.1

27. Potassium transport in via proton symport (periplasm)
   H+ [periplasm] + Potassium [periplasm] => H+ [cytosol] + Potassium [cytosol]
   Genes: WP_062290562.1 or WP_062295678.1 or WP_062296656.1 or (WP_062295904.1 and WP_062295906.1 and WP_083468701.1)

28. Potassium transport out via proton antiport (periplasm)
   Potassium [cytosol] + H+ [periplasm] => H+ [cytosol] + Potassium [periplasm]
   Genes: WP_062288047.1

29. Manganese (Mn+2) transport out via proton antiport (periplasm)
   Mn2+ [cytosol] + H+ [periplasm] => H+ [cytosol] + Mn2+ [periplasm]
   Genes: WP_062289578.1 or WP_062291050.1 or WP_062293245.1 or WP_083468671.1

30. Manganese transport in via permease (no H+)
   Mn2+ [periplasm] => Mn2+ [cytosol]
   Genes: WP_062290399.1

31. Nickle (Ni+2) transport out via proton antiport (periplasm)
   Nickel [cytosol] + H+ [periplasm] => H+ [cytosol] + Nickel [periplasm]
   Genes: WP_062289578.1 or WP_062291050.1 or WP_062293245.1 or WP_083468671.1

32. Nickel (+2) transport in via permease (no H+)
   Nickel [periplasm] => Nickel [cytosol]

33. Zinc (Zn+2) transport out via proton antiport (periplasm)
   Zinc [cytosol] + H+ [periplasm] => H+ [cytosol] + Zinc [periplasm]
   Genes: WP_062289578.1 or WP_062291050.1 or WP_062293245.1 or WP_083468671.1

34. Zinc transport in via permease (no H+)
   Zinc [periplasm] => Zinc [cytosol]
   Genes: WP_062290399.1

Genes: WP_062292377.1, WP_062289578.1, WP_062291050.1, WP_062293245.1, WP_083468671.1, WP_062290399.1, WP_062294816.1, WP_062298050.1, WP_062290153.1, WP_062297898.1, WP_062287564.1, WP_062296027.1, WP_062290562.1, WP_062295678.1, WP_062296656.1, WP_062295904.1, WP_062295906.1, WP_083468701.1, WP_062288047.1, WP_062290143.1, WP_062292021.1, WP_062298283.1, WP_062294190.1, WP_062294286.1, WP_062295677.1, WP_062295939.1, WP_062297803.1, WP_062294424.1, WP_062294427.1, WP_062294428.1, WP_062294430.1, WP_062294576.1, WP_062295237.1, WP_062298466.1, WP_062295236.1, WP_062294465.1, WP_062296173.1, WP_062296175.1, WP_062296177.1

Subsystem: Inorganic Ion Transport and Metabolism